Organism: Pseudoduganella aquatica. Proteins placed by automatic annotation (unreviewed entries).

Other members. Genes: xapA (GTP77_12940, A0A7X4HDJ3)

Pathway: purine nucleoside salvage (purine metabolism) in Pseudoduganella aquatica.
